Phospholipid biosynthesis in Faecalibaculum rodentium ALO17

Genome GCF_001564455.1 (Erysipelotrichia); 4 of 8 orthologous groups present.

- CdsA, CDP-diglyceride synthetase (COG0575; EC 2.7.7.41): aalo17_RS04445 (WP_067556061.1, 255 aa)
  a 1,2-diacyl-sn-glycero-3-phosphate + CTP + H(+) = a CDP-1,2-diacyl-sn-glycerol + diphosphate
- Cls, Phosphatidylserine/phosphatidylglycerophosphate/cardiolipin synthase (COG1502; EC 2.7.8.8): aalo17_RS03795 (WP_236940504.1, 510 aa)
  a CDP-1,2-diacyl-sn-glycerol + L-serine = a 1,2-diacyl-sn-glycero-3-phospho-L-serine + CMP + H(+)
- PgsA, Phosphatidylglycerophosphate synthase (COG0558; EC 2.7.8.5): aalo17_RS00230 (WP_158507645.1, 205 aa), aalo17_RS08415 (WP_067558168.1, 192 aa)
  a CDP-1,2-diacyl-sn-glycerol + sn-glycerol 3-phosphate = a 1,2-diacyl-sn-glycero-3-phospho-(1'-sn-glycero-3'-phosphate) + CMP + H(+)
- PgpB, Membrane-associated phospholipid phosphatase (COG0671; EC 3.1.3.27): aalo17_RS10800 (WP_067559377.1, 170 aa)
  a 1,2-diacyl-sn-glycero-3-phospho-(1'-sn-glycero-3'-phosphate) + H2O = a 1,2-diacyl-sn-glycero-3-phospho-(1'-sn-glycerol) + phosphate
Not found in this genome: PlsB (COG2937), PlsC (COG0204), Psd (COG0688), PgpA (COG1267)
